pyrimidine deoxyribonucleotides de novo biosynthesis I

Organism: Zea mays Tzi8
Source: MaizeGDB_E2P2_Tzi8 E2P2 pathway table (computationally predicted pathway/genome database)

Reactions in order:
1. UDP + a reduced thioredoxin => dUDP + an oxidized thioredoxin + H2O (EC 1.17.4.1; UDPREDUCT-RXN)
   enzyme: ribonucleoside-diphosphate reductase, encoded by Zm00042ab079630, Zm00042ab284210, Zm00042ab293490, Zm00042ab392550, Zm00042ab397150
2. ATP + dUDP => ADP + dUTP (EC 2.7.4.6; DUDPKIN-RXN)
   no enzyme is linked to this step in the database
3. dUTP + H2O => H+ + dUMP + diphosphate (EC 3.6.1.23, 3.6.1.9; DUTP-PYROP-RXN)
   enzyme: dUTP diphosphatase, encoded by Zm00042ab053640
4. a 5,10-methylenetetrahydrofolate + dUMP => dTMP + a 7,8-dihydrofolate (EC 2.1.1.45; THYMIDYLATESYN-RXN)
   enzyme: thymidylate synthase, encoded by Zm00042ab027620, Zm00042ab115610, Zm00042ab175200, Zm00042ab186550, Zm00042ab371870
5. ATP + dTMP => ADP + dTDP (EC 2.7.4.12, 2.7.4.13, 2.7.4.9; DTMPKI-RXN)
   no enzyme is linked to this step in the database
6. ATP + dTDP => ADP + dTTP (EC 2.7.4.6; DTDPKIN-RXN)
   enzyme: nucleoside-diphosphate kinase, encoded by Zm00042ab024050, Zm00042ab171260, Zm00042ab189670, Zm00042ab311280, Zm00042ab361350, Zm00042ab429660, Zm00042ab434800
7. H2O + CTP => H+ + phosphate + CDP (EC 3.6.1.15; RXN-12195)
   enzyme: nucleoside-triphosphate phosphatase, encoded by Zm00042ab002750, Zm00042ab002920, Zm00042ab018680, Zm00042ab042210, Zm00042ab246630, Zm00042ab409850
8. CDP + a reduced thioredoxin => dCDP + an oxidized thioredoxin + H2O (EC 1.17.4.1; CDPREDUCT-RXN)
   no enzyme is linked to this step in the database
9. ATP + dCDP => ADP + dCTP (EC 2.7.4.6; DCDPKIN-RXN)
   enzyme: nucleoside-diphosphate kinase, encoded by Zm00042ab024050, Zm00042ab171260, Zm00042ab189670, Zm00042ab311280, Zm00042ab361350, Zm00042ab429660, Zm00042ab434800

Genes (24): Zm00042ab079630, Zm00042ab284210, Zm00042ab293490, Zm00042ab392550, Zm00042ab397150, Zm00042ab053640, Zm00042ab027620, Zm00042ab115610, Zm00042ab175200, Zm00042ab186550, Zm00042ab371870, Zm00042ab024050, Zm00042ab171260, Zm00042ab189670, Zm00042ab311280, Zm00042ab361350, Zm00042ab429660, Zm00042ab434800, Zm00042ab002750, Zm00042ab002920, Zm00042ab018680, Zm00042ab042210, Zm00042ab246630, Zm00042ab409850

Identifier: PWY-7184
Pathway class: Metabolic Clusters; Pyrimidine Deoxyribonucleotide De Novo Biosynthesis
Part of: superpathway of pyrimidine deoxyribonucleotides de novo biosynthesis (E. coli)
Evidence in the reference record: experimental

Summary (from the reference record of this pathway):
General Background Pyrimidine and purine nucleoside triphosphates are the activated precursors of DNA and RNA. The pyrimidine deoxyribonucleoside triphosphates dCTP and dTTP are incorporated into DNA while the ribonucleoside triphosphates CTP and UTP are incorporated into RNA. In addition, their diphosphates form activated derivatives of other molecules, such as UDP-α-D-glucose, CMP-3-deoxy-β-D-manno-octulosonate and dTDP-α-D-fucopyranose, for use in biosynthesis of polysaccharides, glycoproteins and phospholipids [PMID 9576794, 12369616, 16024685, 16669783]. In addition to de novo biosynthesis, salvage pathways reutilize exogenous free bases and nucleosides and some of the resulting pyrimidine nucleotides can enter the de novo biosynthesis pathways (see pyrimidine ribonucleosides salvage I, pyrimidine nucleobases salvage I and pyrimidine deoxyribonucleosides salvage). The de novo biosynthetic pathways consume relatively large amounts of high energy phosphate and reducing power, and thus organisms prefer to use salvage pathways when possible. However, the de novo biosynthetic pathways are necessary when exogenous precursors are limiting. In order to conserve resources, the de novo pathways are regulated both by allosteric enzymes and at the gene expression level. These essential, evolutionarily conserved biosynthetic and salvage pathways are found in both prokaryotes and eukaryotes. About This Pathway The pathway shown here illustrates the most common route in which pyrimidine ribonucleotides (CDP and UDP) are converted to their corresponding deoxyribonucleotides, and the DNA-specific thymine deoxyribonucleoside triphosphate dTTP is formed. It is found in archaea, bacteria, fungi, plants and animals. Deoxyribonucleotides are synthesized by reduction of ribonucleotides at the C2' position, which in this pathway is catalyzed by the rate-limiting enzyme EC 1.17.4.1, ribonucleoside-diphosphate reductase. Since this enzyme, which plays a central role in DNA replication and repair, can only perform the reduction of nucleoside-diphosphates, the conversion of the product of de novo biosynthesis, UMP, to a deoxyuridine form requires phosphorylation to UDP followed by reduction to dUDP. Likewise, reduction of the first cytidine-nucleotide that is formed de novo, CTP, to a deoxycytidine form requires dephosphorylation to CDP followed by reduction to dCDP. Formation of the DNA-specific end product dTTP requires reductive methylation of dUMP to dTMP by 5,10-methylenetetrahydropteroyl mono-L-glutamate catalyzed by thymidylate synthase, EC 2.1.1.45 (some organisms have an alternative enzyme, as described in pyrimidine deoxyribonucleotides de novo biosynthesis III). The enzyme only accepts the mono-phosphorylated form dUMP. Thus, the first deoxyuridine nucleotide that is formed, dUDP, needs to be converted to the monophosphate form before it can be reduced/methylated. This is achieved in two steps - phosphorylation to dUTP, followed by the removal of a diphosphate group, resulting in dUMP. Once dTMP is formed, two phosphorylations follow to form dTTP. The first step is catalyzed by the highly specific thymidylate kinase, while the second step is catalyzed by the broad substrate range enzyme nucleoside diphosphate kinase. In organisms that contain the enzyme dCTP deaminase (EC 3.5.4.13"), a second route forms dUMP from dCDP (see pyrimidine deoxyribonucleotides de novo biosynthesis II).
